MapMan bin: Vesicle trafficking > Golgi-ER retrograde trafficking > Coat protein I (COPI) coatomer machinery > coat protein complex > cargo adaptor F-subcomplex > subunit zeta
Species: Oryza sativa ssp. japonica
Database: MapMan bin assignment (PLAZA 5.0)
Identifier: 22.2.1.1.4.4
Parent bin: Vesicle trafficking > Golgi-ER retrograde trafficking > Coat protein I (COPI) coatomer machinery > coat protein complex > cargo adaptor F-subcomplex

Genes assigned to this bin (3):
- LOC4327378 (coatomer subunit zeta-3-like)
- LOC4329152 (coatomer subunit zeta-2-like)
- LOC4339020 (coatomer subunit zeta-1-like)
